Organism: Gordonia amarae NBRC 15530. Proteins placed by automatic annotation (unreviewed entries).

Other members. Genes: lspA (GOAMR_40_00140, G7GPJ9)

Pathway: lipoprotein biosynthesis (signal peptide cleavage) (protein modification) in Gordonia amarae NBRC 15530.
